Tricarboxylic acid cycle in Defluviitalea raffinosedens

Class: Carbohydrate metabolism. Proteins placed by automatic annotation (unreviewed entries).

Sub-pathway: isocitrate from oxaloacetate
Step 1 of 2: citrate synthase (unknown stereospecificity) (EC 2.3.3.16); citrate (Si)-synthase (EC 2.3.3.1). Genes: GND95_07250 (A0A7C8LCJ8)
  oxaloacetate + acetyl-CoA + H2O = citrate + CoA + H(+) [RHEA:16845]

Not placed at a step:
Other members. Genes: GND95_04525 (A0A7C8HH48)
